# Phosphatidylinositol signaling system - Kwoniella dendrophila
KEGG pathway kep04070
Organism: Kwoniella dendrophila (Eukaryotes > Fungi > Basidiomycetes > Tremellomycetes)
Projected from a reference pathway through KEGG orthologs, so not all of it need apply to this organism.
Class: Environmental Information Processing > Signal transduction

## Reactions
1D-myo-Inositol 3-phosphate => myo-Inositol. 1D-myo-Inositol 3-phosphate + H2O <=> myo-Inositol + Orthophosphate (R01187, EC 3.1.3.25). Catalysed by myo-inositol-1(or 4)-monophosphatase: L201_007321 (91097990), L201_007746 (91098414).
myo-Inositol + CDP-diacylglycerol => 1-Phosphatidyl-D-myo-inositol. CDP-diacylglycerol + myo-Inositol <=> CMP + 1-Phosphatidyl-D-myo-inositol (R01802, EC 2.7.8.11). Catalysed by CDP-diacylglycerol--inositol 3-phosphatidyltransferase: L201_000904 (91091576).
1-Phosphatidyl-D-myo-inositol => 1,2-Diacyl-sn-glycerol + Inositol 1-phosphate. 1-Phosphatidyl-D-myo-inositol + H2O <=> Inositol 1-phosphate + 1,2-Diacyl-sn-glycerol (R03332, EC 3.1.4.11). Catalysed by phosphatidylinositol phospholipase C, delta: L201_001087 (91091759).
Inositol 1-phosphate => myo-Inositol. Inositol 1-phosphate + H2O <=> myo-Inositol + Orthophosphate (R01185, EC 3.1.3.25). Catalysed by myo-inositol-1(or 4)-monophosphatase: L201_007321, L201_007746.
1-Phosphatidyl-D-myo-inositol => 1-Phosphatidyl-1D-myo-inositol 4-phosphate. ATP + 1-Phosphatidyl-D-myo-inositol <=> ADP + 1-Phosphatidyl-1D-myo-inositol 4-phosphate (R03361, EC 2.7.1.67). Catalysed by phosphatidylinositol 4-kinase A: L201_006674 (91097343); phosphatidylinositol 4-kinase B: L201_005348 (91096018).
1-Phosphatidyl-1D-myo-inositol 4-phosphate => 1-Phosphatidyl-D-myo-inositol 4,5-bisphosphate. ATP + 1-Phosphatidyl-1D-myo-inositol 4-phosphate <=> ADP + 1-Phosphatidyl-D-myo-inositol 4,5-bisphosphate (R03469, EC 2.7.1.68). Catalysed by 1-phosphatidylinositol-4-phosphate 5-kinase: L201_000299 (91090971).
1-Phosphatidyl-D-myo-inositol 4,5-bisphosphate => D-myo-Inositol 1,4,5-trisphosphate + 1,2-Diacyl-sn-glycerol. 1-Phosphatidyl-D-myo-inositol 4,5-bisphosphate + H2O <=> D-myo-Inositol 1,4,5-trisphosphate + 1,2-Diacyl-sn-glycerol (R03435, EC 3.1.4.11). Catalysed by phosphatidylinositol phospholipase C, delta: L201_001087.
myo-Inositol 4-phosphate => myo-Inositol. myo-Inositol 4-phosphate + H2O <=> myo-Inositol + Orthophosphate (R01186, EC 3.1.3.25). Catalysed by myo-inositol-1(or 4)-monophosphatase: L201_007321, L201_007746.
1D-myo-Inositol 1,3,4,6-tetrakisphosphate => 1D-myo-Inositol 1,3,4,5,6-pentakisphosphate. ATP + 1D-myo-Inositol 1,3,4,6-tetrakisphosphate <=> ADP + 1D-myo-Inositol 1,3,4,5,6-pentakisphosphate (R03478, EC 2.7.1.140). Catalysed by inositol-polyphosphate multikinase: L201_000955 (91091627), L201_006400 (91097069).
Phytic acid => 1-Diphosinositol pentakisphosphate. ATP + Phytic acid <=> ADP + 1-Diphosinositol pentakisphosphate (R05799, EC 2.7.4.24). Catalysed by inositol-hexakisphosphate/diphosphoinositol-pentakisphosphate 1-kinase: L201_005704 (91096374).
1-Diphosinositol pentakisphosphate => 1D-myo-Inositol 1,5-bis(diphosphate) 2,3,4,6-tetrakisphosphate. ATP + 1-Diphosinositol pentakisphosphate <=> ADP + 1D-myo-Inositol 1,5-bis(diphosphate) 2,3,4,6-tetrakisphosphate (R10548, EC 2.7.4.21). Catalysed by inositol-hexakisphosphate 5-kinase: L201_004578 (91095248).
Phytic acid => 5-PP-InsP5. ATP + Phytic acid <=> ADP + 5-PP-InsP5 (R09087, EC 2.7.4.21). Catalysed by inositol-hexakisphosphate 5-kinase: L201_004578.
5-PP-InsP5 => 1D-myo-Inositol 1,5-bis(diphosphate) 2,3,4,6-tetrakisphosphate. ATP + 5-PP-InsP5 <=> ADP + 1D-myo-Inositol 1,5-bis(diphosphate) 2,3,4,6-tetrakisphosphate (R08964, EC 2.7.4.24). Catalysed by inositol-hexakisphosphate/diphosphoinositol-pentakisphosphate 1-kinase: L201_005704.
1D-myo-Inositol 1,3,4,5-tetrakisphosphate => 1D-myo-Inositol 1,3,4,5,6-pentakisphosphate. ATP + 1D-myo-Inositol 1,3,4,5-tetrakisphosphate <=> ADP + 1D-myo-Inositol 1,3,4,5,6-pentakisphosphate (R10953, EC 2.7.1.151). Catalysed by inositol-polyphosphate multikinase: L201_000955, L201_006400.
D-myo-Inositol 1,4,5-trisphosphate => 1D-myo-Inositol 1,4,5,6-tetrakisphosphate. ATP + D-myo-Inositol 1,4,5-trisphosphate <=> ADP + 1D-myo-Inositol 1,4,5,6-tetrakisphosphate (R05800, EC 2.7.1.151). Catalysed by inositol-polyphosphate multikinase: L201_000955, L201_006400.
1D-myo-Inositol 1,4,5,6-tetrakisphosphate => 1D-myo-Inositol 1,3,4,5,6-pentakisphosphate. ATP + 1D-myo-Inositol 1,4,5,6-tetrakisphosphate <=> ADP + 1D-myo-Inositol 1,3,4,5,6-pentakisphosphate (R05801, EC 2.7.1.151). Catalysed by inositol-polyphosphate multikinase: L201_000955, L201_006400.
1-Phosphatidyl-D-myo-inositol 4,5-bisphosphate => 1-Phosphatidyl-1D-myo-inositol 4-phosphate. 1-Phosphatidyl-D-myo-inositol 4,5-bisphosphate + H2O <=> 1-Phosphatidyl-1D-myo-inositol 4-phosphate + Orthophosphate (R04404, EC 3.1.3.36). Catalysed by inositol polyphosphate 5-phosphatase INPP5B/F: L201_000500 (91091172); synaptojanin: L201_002829 (91093500).
1-Phosphatidyl-1D-myo-inositol 3-phosphate => 1-Phosphatidyl-D-myo-inositol. 1-Phosphatidyl-1D-myo-inositol 3-phosphate + H2O <=> 1-Phosphatidyl-D-myo-inositol + Orthophosphate (R03363, EC 3.1.3.67). Catalysed by phosphatidylinositol-3,4,5-trisphosphate 3-phosphatase and dual-specificity protein phosphatase PTEN: L201_001565 (91092237).
1-Phosphatidyl-D-myo-inositol => 1-Phosphatidyl-1D-myo-inositol 3-phosphate. ATP + 1-Phosphatidyl-D-myo-inositol <=> ADP + 1-Phosphatidyl-1D-myo-inositol 3-phosphate (R03362, EC 2.7.1.137). Catalysed by phosphatidylinositol 3-kinase: L201_004970 (91095640).
1-Phosphatidyl-1D-myo-inositol 3-phosphate => 1-Phosphatidyl-1D-myo-inositol 3,5-bisphosphate. ATP + 1-Phosphatidyl-1D-myo-inositol 3-phosphate <=> ADP + 1-Phosphatidyl-1D-myo-inositol 3,5-bisphosphate (R05802, EC 2.7.1.150). Catalysed by 1-phosphatidylinositol-3-phosphate 5-kinase: L201_001232 (91091904), L201_003609 (91094279).
1-Phosphatidyl-1D-myo-inositol 3,5-bisphosphate => 1-Phosphatidyl-1D-myo-inositol 5-phosphate. 1-Phosphatidyl-1D-myo-inositol 3,5-bisphosphate + H2O <=> 1-Phosphatidyl-1D-myo-inositol 5-phosphate + Orthophosphate (R10928, EC 3.1.3.95). Catalysed by myotubularin-related protein 6/7/8: L201_000302 (91090974).
Phosphatidylinositol-3,4,5-trisphosphate => 1-Phosphatidyl-D-myo-inositol 4,5-bisphosphate. Phosphatidylinositol-3,4,5-trisphosphate + H2O <=> 1-Phosphatidyl-D-myo-inositol 4,5-bisphosphate + Orthophosphate (R04513, EC 3.1.3.67). Catalysed by phosphatidylinositol-3,4,5-trisphosphate 3-phosphatase and dual-specificity protein phosphatase PTEN: L201_001565.
Phosphatidylinositol-3,4,5-trisphosphate => 1-Phosphatidyl-1D-myo-inositol 3,4-bisphosphate. Phosphatidylinositol-3,4,5-trisphosphate + H2O <=> 1-Phosphatidyl-1D-myo-inositol 3,4-bisphosphate + Orthophosphate (R09827, EC 3.1.3.36). Catalysed by inositol polyphosphate 5-phosphatase INPP5B/F: L201_000500; synaptojanin: L201_002829.
1-Phosphatidyl-1D-myo-inositol 4-phosphate => 1,2-Diacyl-sn-glycerol + 1D-myo-Inositol 1,4-bisphosphate. 1-Phosphatidyl-1D-myo-inositol 4-phosphate + H2O <=> 1D-myo-Inositol 1,4-bisphosphate + 1,2-Diacyl-sn-glycerol (R10952, EC 3.1.4.11). Catalysed by phosphatidylinositol phospholipase C, delta: L201_001087.
1-Phosphatidyl-1D-myo-inositol 4-phosphate => 1-Phosphatidyl-D-myo-inositol. 1-Phosphatidyl-1D-myo-inositol 4-phosphate + H2O <=> 1-Phosphatidyl-D-myo-inositol + Orthophosphate (R11680, EC 3.1.3.-). Catalysed by phosphatidylinositol 4-phosphatase: L201_007461 (91098129).
1-Phosphatidyl-D-myo-inositol => 1-Phosphatidyl-1D-myo-inositol 5-phosphate. ATP + 1-Phosphatidyl-D-myo-inositol <=> ADP + 1-Phosphatidyl-1D-myo-inositol 5-phosphate (R10951, EC 2.7.1.150). Catalysed by 1-phosphatidylinositol-3-phosphate 5-kinase: L201_001232, L201_003609.

## Other genes on the map
L201_002788 (91093460): calmodulin [K02183]
L201_007110 (91097779): calmodulin [K02183]
L201_001208 (91091880): classical protein kinase C alpha type [K02677; EC 2.7.11.13]
